Organism: Glycine max
Source: MapMan bin assignment (PLAZA 5.0)

Genes assigned to this bin (22):
Glyma.17G237600, Glyma.06G043466, LOC100500455, LOC100526891, Glyma.17G237700, Glyma.01G244000, Glyma.15G085800, LOC100526951, Glyma.20G128500, LOC102667218, Glyma.08G118500, Glyma.10G262500, Glyma.20G128300, LOC100500558, Glyma.17G166300, Glyma.05G099700, Glyma.14G086800, Glyma.06G043600, Glyma.20G130100, Glyma.13G226600, Glyma.11G052000, LOC100782360

MapMan bin: Phytohormone action > signalling peptides > NCRP (non-cysteine-rich-peptide) category > PIP/PIPL-peptide activity > PIP/PIPL-precursor polypeptide
Identifier: 11.10.1.1.1
Parent bin: Phytohormone action > signalling peptides > NCRP (non-cysteine-rich-peptide) category > PIP/PIPL-peptide activity
